Clusters of the STRING functional association network
Organism: Bifidobacterium thermophilum

Mixed, incl. FtsX-like permease family, and ATPases associated with a variety of cellular activities: BTHE_0203, BTHE_0204, BTHE_0205, BTHE_0206, BTHE_0207, BTHE_0215, BTHE_0216, BTHE_0217, BTHE_0268, BTHE_0269, BTHE_0270, BTHE_0401, BTHE_0403, BTHE_1257, BTHE_1258, BTHE_1259, BTHE_1260, BTHE_1261, BTHE_1262, BTHE_1331, BTHE_1332, BTHE_1333, BTHE_1334, tmk, BTHE_1338, BTHE_1775, BTHE_1776, BTHE_1925, BTHE_1996, BTHE_1997
Mixed, incl. FtsX-like permease family, and ABC transporter, lipoprotein release, LolD-like: BTHE_0215, BTHE_0216, BTHE_0217, BTHE_0268, BTHE_0269, BTHE_0270, BTHE_0401, BTHE_0403, BTHE_1257, BTHE_1258, BTHE_1259, BTHE_1260, BTHE_1261, BTHE_1262, BTHE_1331, BTHE_1332, BTHE_1333, BTHE_1334, tmk, BTHE_1338, BTHE_1775, BTHE_1776, BTHE_1996, BTHE_1997
Mixed, incl. FtsX-like permease family, and ABC transporter, lipoprotein release, LolD-like: BTHE_0215, BTHE_0216, BTHE_0217, BTHE_0268, BTHE_0269, BTHE_0270, BTHE_1257, BTHE_1258, BTHE_1259, BTHE_1260, BTHE_1261, BTHE_1262, BTHE_1775, BTHE_1776
Mixed, incl. FtsX-like permease family, and Iron ion transport: BTHE_1257, BTHE_1258, BTHE_1259, BTHE_1260, BTHE_1261, BTHE_1262
Mixed, incl. ABC transporter, and ABC3 transporter permease protein domain: BTHE_0268, BTHE_0269, BTHE_0270, BTHE_1775, BTHE_1776
Mixed, incl. dTTP metabolic process, and Acid phosphatase homologues: BTHE_1331, BTHE_1332, BTHE_1333, BTHE_1334, tmk, BTHE_1338, BTHE_1996, BTHE_1997
DEAD/DEAH box helicase domain, and S1 domain: BTHE_0343, rpsK, BTHE_0757, rpsD, RpsA
Mixed, incl. MacB-like periplasmic core domain, and Transposase activity: BTHE_0203, BTHE_0204, BTHE_0205, BTHE_0206, BTHE_0207, BTHE_1925
ABC transporter, lipoprotein release, LolD-like, and Signal: BTHE_0076, BTHE_0077, BTHE_0078, BTHE_0079, BTHE_0080
Mixed, incl. Amide transmembrane transporter activity, and Quorum sensing: BTHE_0096, BTHE_0101, BTHE_0249, BTHE_0250, BTHE_0251, BTHE_0253, BTHE_0254, BTHE_0575, BTHE_0576, BTHE_0577, BTHE_0578, BTHE_0579, BTHE_0580, BTHE_0583, BTHE_0584, BTHE_0585, BTHE_0586, BTHE_0671, BTHE_0672, BTHE_0673, BTHE_0674, BTHE_1180, BTHE_1541, BTHE_1542, BTHE_1543, BTHE_1544, BTHE_1545, BTHE_1674, BTHE_1731
Latent infection - Other responses of Mtb to phagocytosis, and Peptide transport: BTHE_0249, BTHE_0250, BTHE_0251, BTHE_0253, BTHE_0254, BTHE_0671, BTHE_0672, BTHE_0673, BTHE_0674, BTHE_1541, BTHE_1542, BTHE_1543, BTHE_1544, BTHE_1674
Oligopeptide/dipeptide ABC transporter, C-terminal, and ABC transporter type 1, GsiC-like, N-terminal domain: BTHE_0671, BTHE_1541, BTHE_1542, BTHE_1543, BTHE_1544
Mixed, incl. Peptide transport, and ABC transporter type 1, GsiC-like, N-terminal domain: BTHE_0249, BTHE_0250, BTHE_0251, BTHE_0253, BTHE_0254
Mixed, incl. Cobalt transport protein, and Vitamin transport: BTHE_0096, BTHE_0101, BTHE_0575, BTHE_0576, BTHE_0577, BTHE_0578, BTHE_0579, BTHE_0583, BTHE_0584, BTHE_0585, BTHE_0586, BTHE_1731
Mixed, incl. MacB, ATP-binding domain, and MacB-like periplasmic core domain: BTHE_0575, BTHE_0576, BTHE_0577, BTHE_0578, BTHE_0579
Mixed, incl. Prokaryotic N-terminal methylation motif, and tRNA threonylcarbamoyladenosine modification: tsaD, BTHE_0009, BTHE_0010, BTHE_0011, BTHE_0013, BTHE_0015, BTHE_0016, BTHE_0017, BTHE_0184, BTHE_0778, BTHE_0779, BTHE_0780, BTHE_0781, BTHE_0782, BTHE_0783, BTHE_0785, BTHE_0786, BTHE_0787, BTHE_0788, BTHE_0790, BTHE_0792, BTHE_1270, BTHE_1913
Prokaryotic N-terminal methylation motif, and Cell motility: BTHE_0778, BTHE_0780, BTHE_0781, BTHE_0783, BTHE_0785, BTHE_0786, BTHE_0787, BTHE_0788, BTHE_0790, BTHE_0792, BTHE_1270
Mixed, incl. Cell motility, and Signal peptide processing: BTHE_0778, BTHE_0780, BTHE_0781, BTHE_0783, BTHE_0790
tRNA threonylcarbamoyladenosine modification, and Horizontal gene transfer: tsaD, BTHE_0009, BTHE_0010, BTHE_0011, BTHE_0013, BTHE_1913
Mixed, incl. Glycoside hydrolase superfamily, and ABC transporters: BTHE_0219, BTHE_0234, BTHE_0257, BTHE_0261, BTHE_0296, BTHE_0297, BTHE_0298, BTHE_0299, BTHE_0301, BTHE_0396, BTHE_0470, BTHE_0473, BTHE_0530, BTHE_0857, BTHE_1050, BTHE_1051, BTHE_1123, glgB, BTHE_1209, BTHE_1221, BTHE_1222, BTHE_1446, BTHE_1448, BTHE_1535, BTHE_1555, BTHE_1620, BTHE_1632, BTHE_1638, BTHE_1639, BTHE_1640, BTHE_1641, BTHE_1643, BTHE_1644, BTHE_1645, BTHE_1681, BTHE_1804, BTHE_1805, BTHE_1806, BTHE_1807, BTHE_1808, BTHE_1809, BTHE_1810, BTHE_1811, BTHE_1812, BTHE_1813, BTHE_1814, BTHE_1816, BTHE_1823, BTHE_1824, BTHE_1895, BTHE_1896, BTHE_1897, BTHE_1898, BTHE_1901, BTHE_1902, BTHE_1962
Mixed, incl. Glycoside hydrolase superfamily, and Bacterial extracellular solute-binding protein: BTHE_0219, BTHE_0234, BTHE_0257, BTHE_0261, BTHE_0296, BTHE_0297, BTHE_0298, BTHE_0299, BTHE_0301, BTHE_0396, BTHE_0470, BTHE_0473, BTHE_0530, BTHE_0857, BTHE_1050, BTHE_1051, BTHE_1123, glgB, BTHE_1209, BTHE_1221, BTHE_1222, BTHE_1535, BTHE_1555, BTHE_1620, BTHE_1632, BTHE_1638, BTHE_1639, BTHE_1640, BTHE_1641, BTHE_1643, BTHE_1644, BTHE_1645, BTHE_1681, BTHE_1804, BTHE_1805, BTHE_1806, BTHE_1807, BTHE_1808, BTHE_1809, BTHE_1810, BTHE_1811, BTHE_1812, BTHE_1813, BTHE_1814, BTHE_1816, BTHE_1823, BTHE_1824
Glycoside hydrolase superfamily, and Carbohydrate transmembrane transporter activity: BTHE_0219, BTHE_0234, BTHE_0301, BTHE_0396, BTHE_0470, BTHE_0473, BTHE_0530, BTHE_0857, BTHE_1050, BTHE_1051, BTHE_1123, glgB, BTHE_1209, BTHE_1221, BTHE_1535, BTHE_1555, BTHE_1645, BTHE_1681, BTHE_1804, BTHE_1805, BTHE_1806, BTHE_1807, BTHE_1808, BTHE_1809, BTHE_1810, BTHE_1811, BTHE_1823, BTHE_1824
Mixed, incl. Glycoside hydrolase, family 13, N-terminal, and Carbohydrate transmembrane transporter activity: BTHE_0396, BTHE_0470, BTHE_0473, BTHE_1051, BTHE_1123, glgB, BTHE_1555, BTHE_1681, BTHE_1804, BTHE_1805, BTHE_1806, BTHE_1807, BTHE_1808, BTHE_1809, BTHE_1810, BTHE_1811
Carbohydrate-binding module 48 (Isoamylase N-terminal domain), and 4-alpha-glucanotransferase: BTHE_0396, BTHE_0473, BTHE_1051, BTHE_1123, glgB, BTHE_1555
Carbohydrate transmembrane transporter activity, and Glycosyl hydrolase, C-terminal (DUF3459): BTHE_1804, BTHE_1805, BTHE_1806, BTHE_1807, BTHE_1808, BTHE_1809, BTHE_1810
Oligo-1,6-glucosidase, domain 2, and Aamy_C: BTHE_0301, BTHE_0530, BTHE_1050, BTHE_1209, BTHE_1221, BTHE_1645
ABC transporters, and Protein of unknown function, DUF624: BTHE_0296, BTHE_0297, BTHE_0298, BTHE_0299, BTHE_1222, BTHE_1620, BTHE_1639, BTHE_1640, BTHE_1641, BTHE_1812, BTHE_1813, BTHE_1814, BTHE_1816
Mixed, incl. ABC-type maltose transporter activity, and Molybdate/tungstate binding, C-terminal: BTHE_1620, BTHE_1639, BTHE_1640, BTHE_1641, BTHE_1813, BTHE_1814
Transcription, DNA-templated, and Enzyme binding: rpoZ, BTHE_0169, BTHE_0338, BTHE_0342, nusA, rpoA, sigA, rpoC, rpoB, rbpA, BTHE_1144, rho, nusG
Mixed, incl. Von Willebrand factor, type A, and Starch-binding module 26: BTHE_1895, BTHE_1896, BTHE_1897, BTHE_1898, BTHE_1901, BTHE_1902
RNA polymerase, and Sigma factor: sigA, rpoC, rpoB, rbpA, BTHE_1144
Mixed, incl. MatE, and Electron transfer activity: BTHE_0479, BTHE_0480, BTHE_0481, BTHE_1649, BTHE_1650, BTHE_1651, BTHE_1652
Mostly uncharacterized, incl. Galactose metabolic process, and Peptidase M24: BTHE_0194, BTHE_0320, BTHE_0321, BTHE_0335, BTHE_0691, BTHE_0698, BTHE_0699, BTHE_0701, BTHE_0702, BTHE_0703, BTHE_0821, BTHE_0846, BTHE_0847, BTHE_0848, BTHE_1520, BTHE_1521, BTHE_1522, BTHE_1523, BTHE_1525, BTHE_1526, BTHE_1527, BTHE_1966, BTHE_1983
Mixed, incl. Galactose metabolic process, and Peptidase M24: BTHE_0194, BTHE_0691, BTHE_0698, BTHE_0699, BTHE_0701, BTHE_0702, BTHE_0703, BTHE_0821, BTHE_1520, BTHE_1521, BTHE_1522, BTHE_1523, BTHE_1525, BTHE_1526, BTHE_1527, BTHE_1966
Mixed, incl. Mannosyltransferase activity, and L-phosphoserine phosphatase activity: BTHE_1520, BTHE_1521, BTHE_1522, BTHE_1526, BTHE_1527, BTHE_1966
Mixed, incl. Peptidase M24, and Carbohydrate kinase PfkB: BTHE_0698, BTHE_0699, BTHE_0701, BTHE_0702, BTHE_0703, BTHE_0821
Mixed, incl. Polyol catabolic process, and Restriction endonuclease type II-like: BTHE_0320, BTHE_0321, BTHE_0335, BTHE_0846, BTHE_0847, BTHE_0848, BTHE_1983
Mixed, incl. Polysaccharide metabolic process, and Glycosyltransferase activity: BTHE_0099, BTHE_0656, BTHE_0658, BTHE_1008, BTHE_1426, BTHE_1443, BTHE_1444, BTHE_1471, BTHE_1473, BTHE_1474, BTHE_1476, BTHE_1480, BTHE_1483, BTHE_1484, BTHE_1485, BTHE_1486, BTHE_1534, BTHE_1536, BTHE_1738, BTHE_1740, BTHE_1741, BTHE_1755, BTHE_1772, BTHE_1825, BTHE_1826, BTHE_1827, BTHE_1828, BTHE_1830, BTHE_1831, BTHE_1832, BTHE_1835, BTHE_1836, BTHE_1839, BTHE_1840, BTHE_1843, BTHE_1844, BTHE_1845, BTHE_1846, BTHE_1847, BTHE_1848, BTHE_1850, BTHE_1852, BTHE_1853, BTHE_1855, BTHE_1856, BTHE_1865, BTHE_1866, BTHE_1871, BTHE_1961, BTHE_1965, BTHE_2000, BTHE_2004, BTHE_3000
Mixed, incl. Polysaccharide biosynthetic process, and Hexosyltransferase activity: BTHE_0099, BTHE_0656, BTHE_0658, BTHE_1008, BTHE_1426, BTHE_1443, BTHE_1444, BTHE_1471, BTHE_1473, BTHE_1474, BTHE_1476, BTHE_1480, BTHE_1485, BTHE_1534, BTHE_1536, BTHE_1755, BTHE_1772, BTHE_1826, BTHE_1827, BTHE_1828, BTHE_1835, BTHE_1836, BTHE_1839, BTHE_1840, BTHE_1843, BTHE_1844, BTHE_1845, BTHE_1846, BTHE_1847, BTHE_1848, BTHE_1850, BTHE_1852, BTHE_1853, BTHE_1855, BTHE_1856, BTHE_1961, BTHE_2004, BTHE_3000
Mixed, incl. Polysaccharide biosynthetic process, and Hexosyltransferase activity: BTHE_0099, BTHE_1008, BTHE_1426, BTHE_1443, BTHE_1444, BTHE_1471, BTHE_1473, BTHE_1474, BTHE_1476, BTHE_1480, BTHE_1485, BTHE_1755, BTHE_1826, BTHE_1827, BTHE_1828, BTHE_1835, BTHE_1836, BTHE_1839, BTHE_1840, BTHE_1843, BTHE_1844, BTHE_1845, BTHE_1846, BTHE_1847, BTHE_1848, BTHE_1850, BTHE_1855, BTHE_1856, BTHE_1961, BTHE_2004
